A6K8B4
Organism: Rattus norvegicus (translated from human by orthology)
Identifier: A6K8B4

Regulation collected from pathway and interaction resources:
1. Binding partners, no direction known: A0A0G2K2H2 [HPRD, SPIKE; PMID 16169070]; Lrp12 [HPRD, Lit-BM-17; PMID 12809483]; Sat1 [HPRD, SPIKE; PMID 16169070]